A KEGG organism pathway
Organism: Aspergillus nidulans (Eukaryotes > Fungi > Ascomycetes > Eurotiomycetes)
Genes are placed on KEGG's reference pathway by orthology. The organism may not use every step.

Genes:
  ANIA_01272: hypothetical protein [K03115]
  ANIA_01485: casein kinase II [K03097; EC 2.7.11.1]
  ANIA_03455: rRNA-processing protein UTP22 [K14544]
  ANIA_01983: hypothetical protein [K14546]
  ANIA_03794: hypothetical protein [K14548]
  ANIA_04648: snoRNA-binding rRNA-processing protein UTP15 [K14549]
  ANIA_05455: snoRNA-binding rRNA-processing protein UTP10 [K14550]
  ANIA_11162: hypothetical protein [K14552]
  ANIA_07458: hypothetical protein [K14553]
  ANIA_08293: rRNA-processing protein UTP21 [K14554]
  ANIA_04460: hypothetical protein [K14555]
  ANIA_00305: snoRNA-binding rRNA-processing protein DIP2 [K14556]
  ANIA_05010: snoRNA-binding rRNA-processing protein UTP6 [K14557]
  ANIA_08183: snoRNA-binding rRNA-processing protein PWP2 [K14558]
  ANIA_04298: rRNA-processing protein MPP10 [K14559]
  ANIA_06171: snoRNA-binding rRNA-processing protein IMP3 [K14560]
  ANIA_00745: hypothetical protein [K14563; EC 2.1.1.-]
  ANIA_10352: snoRNP complex protein NOP56 [K14564]
  ANIA_03167: RNA-processing protein NOP58 [K14565]
  ANIA_01319: hypothetical protein [K12845]
  ANIA_08851: pseudouridine synthase swoC [K11131; EC 5.4.99.-]
  ANIA_00695: hypothetical protein [K11129]
  ANIA_10712: hypothetical protein [K11128]
  ANIA_08254: snoRNP complex protein nop10 [K11130]
  ANIA_10865: hypothetical protein [K14566]
  ANIA_10863: hypothetical protein [K14566]
  ANIA_00475: hypothetical protein [K14567]
  ANIA_02759: 18S rRNA pseudouridine methyltransferase [K14568; EC 2.1.1.260]
  ANIA_06334: GTPase BMS1 [K14569]
  ANIA_00247: ribosome biosynthesis protein KRE33 [K14521; EC 2.3.1.-]
  ANIA_01474: rRNA-processing endoribonuclease [K11108]
  ANIA_00189: RNase P/RNase MRP complex subunit [K03538; EC 3.1.26.5]
  ANIA_02437: hypothetical protein [K03537; EC 3.1.26.5]
  ANIA_04631: hypothetical protein [K14526; EC 3.1.26.5]
  ANIA_02252: hypothetical protein [K14528; EC 3.1.26.5]
  ANIA_01486: hypothetical protein [K03539; EC 3.1.26.5]
  ANIA_06495: hypothetical protein [K14532]
  ANIA_03652: hypothetical protein [K14530; EC 3.1.26.5]
  ANIA_07566: hypothetical protein [K14570; EC 3.1.-.-]
  ANIA_05013: protein rex3 [K14570; EC 3.1.-.-]
  ANIA_11052: chromatin-binding exonuclease XRN1 [K12618; EC 3.1.13.-]
  ANIA_00707: ssRNA exonuclease RAT1 [K12619; EC 3.1.13.-]
  ANIA_05865: hypothetical protein [K06943]
  ANIA_01666: hypothetical protein [K14537]
  ANIA_01215: RNA-binding GTPase [K14538]
  ANIA_01366: hypothetical protein [K14571]
  ANIA_06310: AAA family ATPase midasin [K14572]
  ANIA_04330: mRNA-binding ribosome biosynthesis protein NOP4 [K14573]
  ANIA_08253: rRNA-binding endoribonuclease [K11883]
  ANIA_04563: serine/threonine protein kinase ckiA [K14758; EC 2.7.11.1]
  ANIA_05482: Ran GTPase [K07936]
  ANIA_01401: exportin CRM1 [K14290]
  ANIA_01711: ribosome-binding protein NMD3 [K07562]
  ANIA_02737: protein mexA [K14284]
  ANIA_03864: protein nxtA [K14285]
  ANIA_08824: translation initiation factor 6 [K03264]
  ANIA_05443: guanine nucleotide exchange factor SDO1 [K14574]
  ANIA_02263: hypothetical protein [K14539; EC 3.6.1.-]
  ANIA_08860: nucleoside-triphosphatase [K18532; EC 2.7.4.3]
  ANIA_06363: protein kinase RIO1 [K07178; EC 2.7.11.1]
  ANIA_00124: protein kinase RIO2 [K07179; EC 2.7.11.1]

The pathway described above: Ribosome biogenesis in eukaryotes - Aspergillus nidulans
KEGG pathway ani03008
Class: Genetic Information Processing > Translation

Ribosomes are the cellular factories responsible for making proteins. In eukaryotes, ribosome biogenesis involves the production and correct assembly of four rRNAs and about 80 ribosomal proteins. It requires hundreds of factors not present in the mature particle. In the absence of these proteins, ribosome biogenesis is stalled and cell growth is terminated even under optimal growth conditions. The primary pre-rRNA transcript is assembled into the 90S pre-ribosome, which contains both 40S and 60S assembly factors. Within this complex, the pre-rRNA is cleaved. pre-60S ribosomes are subjected to several sequential processing steps in the nucleoplasm involving numerous assembly intermediates before it is exported to the cytoplasm and matured into the 60S ribosomal subunit. The pre-40S ribosome is matured to the small ribosomal subunit in the cytoplasm by cleavage.
